Prephenate biosynthesis in Photorhabdus temperata J3

Class: Metabolic intermediate biosynthesis. Proteins placed by automatic annotation (unreviewed entries).

Sub-pathway: prephenate from chorismate
Step 1 of 1: chorismate mutase (EC 5.4.99.5). Genes: O185_09430 (U7R1E5)
  chorismate = prephenate [RHEA:13897]
Step 1 of 1: chorismate mutase (EC 5.4.99.5); prephenate dehydrogenase (EC 1.3.1.12). Genes: tyrA (O185_20625, U7QXA2)
  chorismate = prephenate [RHEA:13897]
  prephenate + NAD(+) = 3-(4-hydroxyphenyl)pyruvate + CO2 + NADH [RHEA:13869]
Step 1 of 1: chorismate mutase (EC 5.4.99.5); prephenate dehydratase (EC 4.2.1.51). Genes: pheA (O185_20620, U7QVQ9)
  chorismate = prephenate [RHEA:13897]
  prephenate + H(+) = 3-phenylpyruvate + CO2 + H2O [RHEA:21648]

Not placed at a step:
Other members. Genes: O185_15815 (U7QVU2)
